Glycerol degradation via glycerol kinase pathway in Pseudovibrio exalbescens

Class: Polyol metabolism. Proteins placed by automatic annotation (unreviewed entries).

Sub-pathway: sn-glycerol 3-phosphate from glycerol
Step 1 of 1: glycerol kinase (EC 2.7.1.30). Genes: glpK (A3843_11080, A0A1U7JH76)
  glycerol + ATP = sn-glycerol 3-phosphate + ADP + H(+) [RHEA:21644]
